UDP-N-acetyl-alpha-D-glucosamine biosynthesis in Aliirhizobium cellulosilyticum

Class: Nucleotide-sugar biosynthesis. Proteins placed by automatic annotation (unreviewed entries).

Sub-pathway: UDP-N-acetyl-alpha-D-glucosamine from N-acetyl-alpha-D-glucosamine 1-phosphate
Step 1 of 1: UDP-N-acetylglucosamine diphosphorylase (EC 2.7.7.23); glucosamine-1-phosphate N-acetyltransferase (EC 2.3.1.157). Genes: glmU (GGE31_000510, A0A7W6WNZ1)
  N-acetyl-alpha-D-glucosamine 1-phosphate + UTP + H(+) = UDP-N-acetyl-alpha-D-glucosamine + diphosphate [RHEA:13509]
  alpha-D-glucosamine 1-phosphate + acetyl-CoA = N-acetyl-alpha-D-glucosamine 1-phosphate + CoA + H(+) [RHEA:13725]
